Glycolysis in Leptothermofonsia sichuanensis E412

Genome GCF_019891175.1 (Cyanobacteriota); 12 of 18 orthologous groups present.

- Glk, Glucokinase (COG0837; EC 2.7.1.2): J5X98_RS02190 (WP_223048556.1, 353 aa)
  D-glucose + ATP = D-glucose 6-phosphate + ADP + H(+)
- Pgi, Glucose-6-phosphate isomerase (COG0166; EC 5.3.1.9): J5X98_RS16225 (WP_223046275.1, 528 aa)
  alpha-D-glucose 6-phosphate = beta-D-fructose 6-phosphate
- PfkA, 6-phosphofructokinase, ATP- or PPi-dependent (COG0205; EC 2.7.1.11;EC 2.7.1.90): J5X98_RS08635 (WP_223049636.1, 366 aa), J5X98_RS16815 (WP_223046370.1, 359 aa)
  beta-D-fructose 6-phosphate + ATP = beta-D-fructose 1,6-bisphosphate + ADP + H(+); beta-D-fructose 6-phosphate + diphosphate = beta-D-fructose 1,6-bisphosphate + phosphate + H(+)
- RbsK, 6-phosphofructokinase, ribokinase family (COG0524; EC 2.7.1.11): J5X98_RS03730 (WP_223048817.1, 327 aa), J5X98_RS17850 (WP_223046548.1, 290 aa), J5X98_RS21010 (WP_223047046.1, 308 aa)
  beta-D-fructose 6-phosphate + ATP = beta-D-fructose 1,6-bisphosphate + ADP + H(+)
- Fba, Fructose bisphosphate aldolase, class II (COG0191; EC 4.1.2.13): J5X98_RS16580 (WP_223046329.1, 359 aa)
  beta-D-fructose 1,6-bisphosphate = D-glyceraldehyde 3-phosphate + dihydroxyacetone phosphate
- FbaB, Fructose bisphosphate aldolase, class IA (COG1830; EC 4.1.2.13): J5X98_RS22215 (WP_223047249.1, 360 aa)
  beta-D-fructose 1,6-bisphosphate = D-glyceraldehyde 3-phosphate + dihydroxyacetone phosphate
- TpiA, Triosephosphate isomerase (COG0149; EC 5.3.1.1): J5X98_RS24000 (WP_223047550.1, 241 aa)
  D-glyceraldehyde 3-phosphate = dihydroxyacetone phosphate
- GapA, Glyceraldehyde-3-phosphate dehydrogenase (COG0057; EC 1.2.1.12): J5X98_RS01755 (WP_223048491.1, 337 aa), J5X98_RS08550 (WP_223049621.1, 352 aa), J5X98_RS19800 (WP_223046848.1, 337 aa)
  D-glyceraldehyde 3-phosphate + phosphate + NAD(+) = (2R)-3-phospho-glyceroyl phosphate + NADH + H(+)
- Pgk, 3-phosphoglycerate kinase (COG0126; EC 2.7.2.3): J5X98_RS19930 (WP_223046871.1, 406 aa)
  (2R)-3-phosphoglycerate + ATP = (2R)-3-phospho-glyceroyl phosphate + ADP
- GpmI, Phosphoglycerate mutase, BPG-independent (COG0696; EC 5.4.2.12): J5X98_RS02055 (WP_223050506.1, 532 aa)
  (2R)-2-phosphoglycerate = (2R)-3-phosphoglycerate
- Eno, Enolase (COG0148; EC 4.2.1.11): J5X98_RS03100 (WP_223048707.1, 429 aa)
  (2R)-2-phosphoglycerate = phosphoenolpyruvate + H2O
- PykF, Pyruvate kinase (COG0469; EC 2.7.1.40): J5X98_RS14435 (WP_223045980.1, 594 aa), J5X98_RS15225 (WP_225938118.1, 473 aa), J5X98_RS20085 (WP_223050856.1, 510 aa)
  pyruvate + ATP = phosphoenolpyruvate + ADP + H(+)
Not found in this genome: Hxk (COG5026), OxdD (COG2140), Pfk2 (COG4809), Fba1 (COG3588), GpmA (COG0588), ApgM (COG3635)
